A KEGG organism pathway
Organism: Corynebacterium resistens (Prokaryotes > Bacteria > Actinomycetota > Corynebacterium)
Derived from the reference map by orthology, which does not show that the pathway is active here.

## Reaction sequence 1 (genes listed for only part of it)
(1) Geranylgeranyl diphosphate => Prephytoene diphosphate. 2 Geranylgeranyl diphosphate <=> Diphosphate + Prephytoene diphosphate (R02065, EC 2.5.1.32). Catalysed by 15-cis-phytoene synthase: crtB (CRES_0603).
(2) Prephytoene diphosphate => 15-cis-Phytoene. Prephytoene diphosphate <=> Diphosphate + 15-cis-Phytoene (R04218, EC 2.5.1.32). Catalysed by 15-cis-phytoene synthase: crtB.
(3) 15-cis-Phytoene => 15,9'-dicis-Phytofluene. Reaction R09653. No gene is listed for this step.
(4) 15,9'-dicis-Phytofluene => 9,15,9'-tricis-zeta-Carotene. Reaction R09654. No gene is listed for this step.
(5) 9,15,9'-tricis-zeta-Carotene => 9,9'-dicis-zeta-Carotene. Reaction R09655. No gene is listed for this step.
(6) 9,9'-dicis-zeta-Carotene => 7,9,9'-tricis-Neurosporene. Reaction R09656. No gene is listed for this step.
(7) 7,9,9'-tricis-Neurosporene => 7,9,7',9'-tetracis-Lycopene. Reaction R09658. No gene is listed for this step.
(8) 7,9,7',9'-tetracis-Lycopene => Lycopene. Reaction R07512. No gene is listed for this step.
(9) From the product of step 2: 15-cis-Phytoene => all-trans-Phytofluene. 15-cis-Phytoene + Acceptor <=> all-trans-Phytofluene + Reduced acceptor (R09692, EC 1.3.99.28, 1.3.99.29, 1.3.99.31). Catalysed by phytoene desaturase: crtI (CRES_0778).
(10) all-trans-Phytofluene => all-trans-zeta-Carotene. all-trans-Phytofluene + Acceptor <=> all-trans-zeta-Carotene + Reduced acceptor (R04787, EC 1.3.99.28, 1.3.99.29, 1.3.99.31). Catalysed by phytoene desaturase: crtI.
(11) all-trans-zeta-Carotene => all-trans-Neurosporene. all-trans-zeta-Carotene + Reduced acceptor + Oxygen <=> all-trans-Neurosporene + 2 H2O + Acceptor (R04798, EC 1.3.99.26, 1.3.99.28, 1.3.99.31). Catalysed by phytoene desaturase: crtI.
(12) all-trans-Neurosporene => Lycopene. all-trans-Neurosporene + Reduced acceptor + Oxygen <=> Lycopene + Acceptor + 2 H2O (R04800, EC 1.3.99.26, 1.3.99.31). Catalysed by phytoene desaturase: crtI.

## Reaction sequence 2 (genes listed for only part of it)
(1) Lycopene <=> gamma-Carotene (R05341, EC 5.5.1.19). Catalysed by lycopene beta-cyclase: crtL (CRES_1060).
(2) gamma-Carotene <=> beta-Carotene (R03824, EC 5.5.1.19). Catalysed by lycopene beta-cyclase: crtL.
(3) beta-Carotene => beta-Cryptoxanthin. Reaction R07558. No gene is listed for this step.
(4) beta-Cryptoxanthin => Zeaxanthin. Reaction R07559. No gene is listed for this step.

## Further reactions
* delta-Carotene <=> alpha-Carotene (R06962, EC 5.5.1.19). Catalysed by lycopene beta-cyclase: crtL.
* Prephytoene diphosphate => 15-cis-Phytoene. Prephytoene diphosphate <=> all-trans-Phytoene + Diphosphate (R07270, EC 2.5.1.32). Catalysed by 15-cis-phytoene synthase: crtB.
* all-trans-Neurosporene <=> beta-Zeacarotene (R04801, EC 5.5.1.19). Catalysed by lycopene beta-cyclase: crtL.
* beta-Zeacarotene <=> 7,8-Dihydro-beta-carotene (R07856, EC 5.5.1.19). Catalysed by lycopene beta-cyclase: crtL.

Name of this pathway: Carotenoid biosynthesis - Corynebacterium resistens
KEGG pathway crd00906
Class: Metabolism > Metabolism of terpenoids and polyketides

## Modules complete in this genome
* Lycopene biosynthesis, geranylgeranyl-PP => lycopene (M00097)
